Glycolysis in Saccharomonospora marina XMU15

Class: Carbohydrate degradation. Proteins placed by automatic annotation (unreviewed entries).

Sub-pathway: D-glyceraldehyde 3-phosphate and glycerone phosphate from D-glucose
Step 2 of 4: glucose-6-phosphate isomerase (EC 5.3.1.9). Genes: pgi (SacmaDRAFT_3290, H5X9S7)
  alpha-D-glucose 6-phosphate = beta-D-fructose 6-phosphate [RHEA:11816]
Step 3 of 4: diphosphate--fructose-6-phosphate 1-phosphotransferase (EC 2.7.1.90). Genes: pfp (SacmaDRAFT_2193, H5XBE0)
  beta-D-fructose 6-phosphate + diphosphate = beta-D-fructose 1,6-bisphosphate + phosphate + H(+) [RHEA:13613]
Step 3 of 4: 6-phosphofructokinase (EC 2.7.1.11). Genes: pfkA (SacmaDRAFT_2390, H5WXN3)
  beta-D-fructose 6-phosphate + ATP = beta-D-fructose 1,6-bisphosphate + ADP + H(+) [RHEA:16109]
Step 4 of 4: fructose-bisphosphate aldolase (EC 4.1.2.13). Genes: SacmaDRAFT_2374 (H5WXL7), SacmaDRAFT_1947 (H5X7I6), SacmaDRAFT_5609 (H5XA65)
  beta-D-fructose 1,6-bisphosphate = D-glyceraldehyde 3-phosphate + dihydroxyacetone phosphate [RHEA:14729]

Sub-pathway: D-glyceraldehyde 3-phosphate from glycerone phosphate
Step 1 of 1: triose-phosphate isomerase (EC 5.3.1.1). Genes: tpiA (SacmaDRAFT_3302, H5XAM2)
  D-glyceraldehyde 3-phosphate = dihydroxyacetone phosphate [RHEA:18585]

Sub-pathway: pyruvate from D-glyceraldehyde 3-phosphate
Step 2 of 5: phosphoglycerate kinase (EC 2.7.2.3). Genes: pgk (SacmaDRAFT_3303, H5XAM3)
  (2R)-3-phosphoglycerate + ATP = (2R)-3-phospho-glyceroyl phosphate + ADP [RHEA:14801]
Step 3 of 5: phosphoglycerate mutase (2,3-diphosphoglycerate-dependent) (EC 5.4.2.11); phosphoglycerate mutase (2,3-diphosphoglycerate-independent) (EC 5.4.2.12). Genes: gpmA (SacmaDRAFT_0514, H5X472)
  (2R)-2-phosphoglycerate = (2R)-3-phosphoglycerate [RHEA:15901]
Step 4 of 5: phosphopyruvate hydratase (EC 4.2.1.11). Genes: eno (SacmaDRAFT_4509, H5XAY3)
  (2R)-2-phosphoglycerate = phosphoenolpyruvate + H2O [RHEA:10164]
Step 5 of 5: pyruvate kinase (EC 2.7.1.40). Genes: SacmaDRAFT_2198 (H5XBE5)
  pyruvate + ATP = phosphoenolpyruvate + ADP + H(+) [RHEA:18157]
